Organism: Boechera stricta
Source: PlantRegMap
Method: promoter motif matches that lie in conserved elements or pass the FunTFBS conservation filter

Targets with a functional binding site (FunTFBS) (90):
Bostr.12722s0013, Bostr.25219s0296, Bostr.12659s0334, Bostr.30275s0228, Bostr.3148s0166, Bostr.18473s0092, Bostr.13158s0226, Bostr.20055s0094, Bostr.19424s0995, Bostr.23794s0319, Bostr.0568s0221, Bostr.22252s0138, Bostr.13671s0318, Bostr.25219s0198, Bostr.10040s0231, Bostr.7867s1347, Bostr.0568s0219, Bostr.20129s0471, Bostr.13158s0217, Bostr.20903s0031, Bostr.20903s0001, Bostr.20903s0047, Bostr.0124s0012, Bostr.7867s0520, Bostr.20055s0093,
Bostr.13158s0218, Bostr.10273s0122, Bostr.19424s0373, Bostr.25993s0225, Bostr.19424s1118, Bostr.13671s0317, Bostr.26833s0516, Bostr.0556s0177, Bostr.20129s0135, Bostr.12659s0333, Bostr.20129s0469, Bostr.19424s0654, Bostr.29344s0015, Bostr.26527s0018, Bostr.10273s0126, Bostr.25463s0196, Bostr.8819s0182, Bostr.29344s0014, Bostr.19424s1119, Bostr.19424s0825, Bostr.19424s0286, Bostr.22252s0130, Bostr.30275s0486, Bostr.7128s0529, Bostr.10199s0113,
Bostr.0556s0505, Bostr.15774s0161, Bostr.27991s0160, Bostr.2021s0109, Bostr.30275s0102, Bostr.26675s0021, Bostr.4824s0061, Bostr.7128s0542, Bostr.2021s0100, Bostr.0568s0166, Bostr.25219s0529, Bostr.13158s0281, Bostr.10273s0424, Bostr.5022s0124, Bostr.26959s0170, Bostr.13158s0122, Bostr.9345s0074, Bostr.25463s0253, Bostr.7128s0335, Bostr.13671s0026, Bostr.10273s0197, Bostr.30275s0473, Bostr.29827s0217, Bostr.11214s0002, Bostr.15774s0214,
Bostr.26833s0933, Bostr.3877s0005, Bostr.25993s0089, Bostr.26833s0240, Bostr.15697s0167, Bostr.13158s0225, Bostr.19424s0483, Bostr.6864s0109, Bostr.15774s0275, Bostr.0556s0113, Bostr.7200s0073, Bostr.20129s0234, Bostr.3148s0128, Bostr.3640s0079, Bostr.0568s0083

Targets with a motif in a conserved element (148):
Bostr.0124s0166, Bostr.0556s0629, Bostr.0568s0414, Bostr.0568s0557, Bostr.0568s0565, Bostr.0697s0112, Bostr.10040s0234, Bostr.10040s0257, Bostr.10040s0290, Bostr.10199s0025, Bostr.10199s0162, Bostr.10273s0053, Bostr.10273s0054, Bostr.10273s0189, Bostr.10273s0344, Bostr.10689s0027, Bostr.10689s0063, Bostr.10689s0064, Bostr.11793s0014, Bostr.11793s0026, Bostr.12659s0118, Bostr.12659s0227, Bostr.12659s0228, Bostr.12659s0396, Bostr.13083s0053,
Bostr.13129s0265, Bostr.13129s0433, Bostr.13158s0285, Bostr.13671s0055, Bostr.13671s0151, Bostr.13671s0160, Bostr.13671s0290, Bostr.13671s0435, Bostr.14419s0014, Bostr.14419s0023, Bostr.14419s0066, Bostr.1460s0021, Bostr.1460s0028, Bostr.1460s0029, Bostr.1460s0034, Bostr.15654s0012, Bostr.15774s0330, Bostr.15860s0005, Bostr.16335s0031, Bostr.16335s0032, Bostr.18351s0241, Bostr.18351s0303, Bostr.19046s0002, Bostr.19046s0012, Bostr.19046s0078,
Bostr.19046s0079, Bostr.19424s0126, Bostr.19424s0278, Bostr.19424s0553, Bostr.19424s0781, Bostr.19424s0844, Bostr.19424s0918, Bostr.19424s1105, Bostr.19424s1140, Bostr.20129s0128, Bostr.2021s0105, Bostr.20505s0073, Bostr.20903s0135, Bostr.22157s0129, Bostr.23794s0603, Bostr.24513s0128, Bostr.25219s0397, Bostr.25542s0011, Bostr.25542s0063, Bostr.25542s0168, Bostr.2570s0023, Bostr.25993s0043, Bostr.25993s0059, Bostr.25993s0125, Bostr.25993s0272,
Bostr.25993s0284, Bostr.25993s0285, Bostr.26326s0002, Bostr.26527s0033, Bostr.26527s0231, Bostr.26527s0331, Bostr.26527s0345, Bostr.26675s0016, Bostr.26675s0056, Bostr.26833s0137, Bostr.26833s0236, Bostr.26833s0292, Bostr.26833s0297, Bostr.26833s0298, Bostr.26833s0465, Bostr.26833s0604, Bostr.26833s0778, Bostr.26833s0779, Bostr.26833s0976, Bostr.26833s0979, Bostr.26959s0048, Bostr.26959s0083, Bostr.26959s0404, Bostr.27895s0141, Bostr.27991s0031,
Bostr.27991s0112, Bostr.27991s0162, Bostr.27991s0185, Bostr.28243s0008, Bostr.28625s0105, Bostr.28625s0147, Bostr.2902s0004, Bostr.2902s0135, Bostr.2902s0274, Bostr.2902s0357, Bostr.29827s0110, Bostr.29827s0201, Bostr.29827s0239, Bostr.2983s0115, Bostr.30275s0112, Bostr.30275s0206, Bostr.30275s0261, Bostr.3148s0037, Bostr.3288s0011, Bostr.3288s0017, Bostr.3288s0026, Bostr.3288s0073, Bostr.3288s0123, Bostr.3288s0161, Bostr.3359s0006,
Bostr.5325s0078, Bostr.5763s0074, Bostr.6251s0042, Bostr.6251s0135, Bostr.6251s0159, Bostr.6758s0045, Bostr.7128s0637, Bostr.7199s0002, Bostr.7305s0035, Bostr.7305s0036, Bostr.7305s0054, Bostr.7867s0138, Bostr.7867s0139, Bostr.7867s0238, Bostr.7867s1060, Bostr.7867s1349, Bostr.7903s0027, Bostr.7921s0001, Bostr.8819s0088, Bostr.8819s0145, Bostr.9345s0021, Bostr.9345s0075, Bostr.9638s0004

Regulon: Bostr.4825s0004 targets
